Organism: Halolactibacillus alkaliphilus. Proteins placed by automatic annotation (unreviewed entries).

Sub-pathway: acetyl-CoA from acetate
Step 1 of 2: acetate kinase (EC 2.7.2.1). Genes: ackA (HAL01_17350, A0A511X2X3)
  acetate + ATP = acetyl phosphate + ADP [RHEA:11352]

Pathway: acetyl-CoA biosynthesis (metabolic intermediate biosynthesis) in Halolactibacillus alkaliphilus.
